CUBN
Organism: Canis lupus familiaris
Protein name: Cubilin

Ligands in cell-cell communication lists:
APOA1 (Apolipoprotein A-I): listed by ConnectomeDB2025; inferred from the human pair; PMID 10371504
CBLIF (Cobalamin binding intrinsic factor): listed by ConnectomeDB2025; inferred from the human pair; PMID 9572993
SCGB1A1: listed by ConnectomeDB2025; inferred from the human pair; PMID 11278724